Vitamin B6 metabolism - Candidatus Korarchaeum cryptofilum
KEGG pathway kcr00750
Organism: Candidatus Korarchaeum cryptofilum (Prokaryotes > Archaea > Thermoproteota > Korarchaeum)
Genes are placed on KEGG's reference pathway by orthology. The organism may not use every step.
Only part of this genome's gene assignments is listed here.
Class: Metabolism > Metabolism of cofactors and vitamins

[Reactions]
* D-Ribose 5-phosphate + D-Glyceraldehyde 3-phosphate + L-Glutamine => Pyridoxal phosphate. D-Ribose 5-phosphate + D-Glyceraldehyde 3-phosphate + L-Glutamine <=> Pyridoxal phosphate + L-Glutamate + 3 H2O + Orthophosphate (R10089, EC 4.3.3.6). Catalysed by pyridoxal 5'-phosphate synthase pdxS subunit: Kcr_0774; pyridoxal 5'-phosphate synthase pdxT subunit: Kcr_0775.
* O-Phospho-4-hydroxy-L-threonine => 4-Hydroxy-L-threonine. O-Phospho-4-hydroxy-L-threonine + H2O <=> 4-Hydroxy-L-threonine + Orthophosphate (R05086, EC 4.2.3.1). Catalysed by threonine synthase: Kcr_0354, Kcr_0665, Kcr_0993, Kcr_1035.

[Modules complete in this genome]
* Pyridoxal phosphate biosynthesis, R5P + glyceraldehyde-3P + glutamine => pyridoxal-P (M00916)
